# Carbon fixation pathways in prokaryotes - Lentilactobacillus terminaliae
KEGG pathway ltm00720
Organism: Lentilactobacillus terminaliae (Prokaryotes > Bacteria > Bacilli > Lentilactobacillus)
Genes are placed on KEGG's reference pathway by orthology. The organism may not use every step.
Only part of this genome's gene assignments is listed here.
Class: Metabolism > Energy metabolism

## Reactions
* Acetyl-CoA => Malonyl-CoA. ATP + Acetyl-CoA + HCO3- <=> ADP + Orthophosphate + Malonyl-CoA (R00742, EC 6.4.1.2). Catalysed by acetyl-CoA carboxylase biotin carboxyl carrier protein: accB (O0236_002940).
* 5,10-Methylenetetrahydrofolate => 5-Methyltetrahydrofolate. 5-Methyltetrahydrofolate + NAD+ <=> 5,10-Methylenetetrahydrofolate + NADH + H+ (R07168, EC 1.5.1.54). Catalysed by methylenetetrahydrofolate reductase (NADH): metF (O0236_000775).
* Acetyl-CoA <=> Acetyl phosphate. Acetyl-CoA + Orthophosphate <=> CoA + Acetyl phosphate (R00230, EC 2.3.1.8). Catalysed by phosphate acetyltransferase: pta (O0236_004160).

## Modules complete in this genome
* Phosphate acetyltransferase-acetate kinase pathway, acetyl-CoA => acetate (M00579)
